A KEGG organism pathway
Organism: Paenibacillus sabinae (Prokaryotes > Bacteria > Bacilli > Paenibacillus)
Genes are placed on KEGG's reference pathway by orthology. The organism may not use every step.

[Reaction sequence 1]
1. L-Aspartate => 4-Phospho-L-aspartate. ATP + L-Aspartate <=> ADP + 4-Phospho-L-aspartate (R00480, EC 2.7.2.4). Catalysed by aspartate kinase: PSAB_14490, PSAB_16720.
2. 4-Phospho-L-aspartate => L-Aspartate 4-semialdehyde. L-Aspartate 4-semialdehyde + Orthophosphate + NADP+ <=> 4-Phospho-L-aspartate + NADPH + H+ (R02291, EC 1.2.1.11). Catalysed by aspartate-semialdehyde dehydrogenase: PSAB_16250.
3. L-Aspartate 4-semialdehyde => (2S,4S)-4-Hydroxy-2,3,4,5-tetrahydrodipicolinate. L-Aspartate 4-semialdehyde + Pyruvate <=> (2S,4S)-4-Hydroxy-2,3,4,5-tetrahydrodipicolinate + H2O (R10147, EC 4.3.3.7). Catalysed by 4-hydroxy-tetrahydrodipicolinate synthase: PSAB_21160, PSAB_14485.
4. (2S,4S)-4-Hydroxy-2,3,4,5-tetrahydrodipicolinate => 2,3,4,5-Tetrahydrodipicolinate. 2,3,4,5-Tetrahydrodipicolinate + NAD+ + H2O <=> (2S,4S)-4-Hydroxy-2,3,4,5-tetrahydrodipicolinate + NADH + H+ (R04198, EC 1.17.1.8). Catalysed by 4-hydroxy-tetrahydrodipicolinate reductase: PSAB_15745. Alternatively: 2,3,4,5-Tetrahydrodipicolinate + NADP+ + H2O <=> (2S,4S)-4-Hydroxy-2,3,4,5-tetrahydrodipicolinate + NADPH + H+ (R04199, EC 1.17.1.8). Catalysed by 4-hydroxy-tetrahydrodipicolinate reductase: PSAB_15745.
5. 2,3,4,5-Tetrahydrodipicolinate <=> LL-2,6-Diaminoheptanedioate. LL-2,6-Diaminoheptanedioate + 2-Oxoglutarate <=> 2,3,4,5-Tetrahydrodipicolinate + L-Glutamate + H2O (R07613, EC 2.6.1.83). Catalysed by LL-diaminopimelate aminotransferase: PSAB_17285, PSAB_07595.
6. LL-2,6-Diaminoheptanedioate <=> meso-2,6-Diaminoheptanedioate (R02735, EC 5.1.1.7). Catalysed by diaminopimelate epimerase: dapF (PSAB_11055).
7. meso-2,6-Diaminoheptanedioate => L-Lysine. meso-2,6-Diaminoheptanedioate <=> L-Lysine + CO2 (R00451, EC 4.1.1.20). Catalysed by diaminopimelate decarboxylase: PSAB_16190.

[Further reactions]
2-Oxoadipate <=> L-2-Aminoadipate. L-2-Aminoadipate + 2-Oxoglutarate <=> 2-Oxoadipate + L-Glutamate (R01939, EC 2.6.1.39). Catalysed by 2-aminoadipate transaminase: PSAB_17590, PSAB_08250.
N-Succinyl-LL-2,6-diaminoheptanedioate => LL-2,6-Diaminoheptanedioate. N-Succinyl-LL-2,6-diaminoheptanedioate + H2O <=> Succinate + LL-2,6-Diaminoheptanedioate (R02734, EC 3.5.1.18). Catalysed by succinyl-diaminopimelate desuccinylase: PSAB_21170.
meso-2,6-Diaminoheptanedioate => UDP-N-acetylmuramoyl-L-alanyl-gamma-D-glutamyl-meso-2,6-diaminopimelate. ATP + UDP-N-acetylmuramoyl-L-alanyl-D-glutamate + meso-2,6-Diaminoheptanedioate <=> ADP + Orthophosphate + UDP-N-acetylmuramoyl-L-alanyl-gamma-D-glutamyl-meso-2,6-diaminopimelate (R02788, EC 6.3.2.13). Catalysed by UDP-N-acetylmuramoyl-L-alanyl-D-glutamate--2,6-diaminopimelate ligase: PSAB_17415.
UDP-N-acetylmuramoyl-L-alanyl-gamma-D-glutamyl-meso-2,6-diaminopimelate => UDP-N-acetylmuramoyl-L-alanyl-D-glutamyl-6-carboxy-L-lysyl-D-alanyl-D-alanine. ATP + UDP-N-acetylmuramoyl-L-alanyl-gamma-D-glutamyl-meso-2,6-diaminopimelate + D-Alanyl-D-alanine <=> ADP + Orthophosphate + UDP-N-acetylmuramoyl-L-alanyl-D-glutamyl-6-carboxy-L-lysyl-D-alanyl-D-alanine (R04617, EC 6.3.2.10). Catalysed by UDP-N-acetylmuramoyl-tripeptide--D-alanyl-D-alanine ligase: PSAB_17410.
L-Homoserine <=> L-Aspartate 4-semialdehyde. L-Homoserine + NAD+ <=> L-Aspartate 4-semialdehyde + NADH + H+ (R01773, EC 1.1.1.3). Catalysed by homoserine dehydrogenase: PSAB_10010, PSAB_18245.
L-Homoserine <=> L-Aspartate 4-semialdehyde. L-Homoserine + NADP+ <=> L-Aspartate 4-semialdehyde + NADPH + H+ (R01775, EC 1.1.1.3). Catalysed by homoserine dehydrogenase: PSAB_10010, PSAB_18245.

The pathway described above: Lysine biosynthesis - Paenibacillus sabinae
KEGG pathway psab00300
Class: Metabolism > Amino acid metabolism

[Modules complete in this genome]
Lysine biosynthesis, DAP aminotransferase pathway, aspartate => lysine (M00527)
